Aminoacyl-tRNA biosynthesis - Kordia antarctica
KEGG pathway kan00970
Organism: Kordia antarctica (Prokaryotes > Bacteria > Bacteroidota > Kordia)
Projected from a reference pathway through KEGG orthologs, so not all of it need apply to this organism.
Class: Genetic Information Processing > Translation

## Reactions
- L-Tyrosine => L-Tyrosyl-tRNA(Tyr). ATP + L-Tyrosine + tRNA(Tyr) <=> AMP + Diphosphate + L-Tyrosyl-tRNA(Tyr) (R02918, EC 6.1.1.1). Catalysed by tyrosyl-tRNA synthetase: tyrS1 (IMCC3317_25050).
- L-Alanine => L-Alanyl-tRNA. ATP + L-Alanine + tRNA(Ala) <=> AMP + Diphosphate + L-Alanyl-tRNA (R03038, EC 6.1.1.7). Catalysed by alanyl-tRNA synthetase: alaS (IMCC3317_21860).
- L-Arginine => L-Arginyl-tRNA(Arg). ATP + L-Arginine + tRNA(Arg) <=> AMP + Diphosphate + L-Arginyl-tRNA(Arg) (R03646, EC 6.1.1.19). Catalysed by arginyl-tRNA synthetase: argS (IMCC3317_18410).
- L-Asparagine => L-Asparaginyl-tRNA(Asn). ATP + L-Asparagine + tRNA(Asn) <=> AMP + Diphosphate + L-Asparaginyl-tRNA(Asn) (R03648, EC 6.1.1.22). Catalysed by asparaginyl-tRNA synthetase: asnS (IMCC3317_34810).
- L-Cysteine => L-Cysteinyl-tRNA(Cys). ATP + L-Cysteine + tRNA(Cys) <=> AMP + Diphosphate + L-Cysteinyl-tRNA(Cys) (R03650, EC 6.1.1.16). Catalysed by cysteinyl-tRNA synthetase: cysS (IMCC3317_16770).
- L-Glutamine => Glutaminyl-tRNA. ATP + L-Glutamine + tRNA(Gln) <=> AMP + Diphosphate + Glutaminyl-tRNA (R03652, EC 6.1.1.18). Catalysed by glutaminyl-tRNA synthetase: glnS (IMCC3317_29240).
- Glycine => Glycyl-tRNA(Gly). ATP + Glycine + tRNA(Gly) <=> AMP + Diphosphate + Glycyl-tRNA(Gly) (R03654, EC 6.1.1.14). Catalysed by glycyl-tRNA synthetase: glyQS (IMCC3317_33850).
- L-Histidine => L-Histidyl-tRNA(His). ATP + L-Histidine + tRNA(His) <=> AMP + Diphosphate + L-Histidyl-tRNA(His) (R03655, EC 6.1.1.21). Catalysed by histidyl-tRNA synthetase: hisS (IMCC3317_09560).
- L-Isoleucine => L-Isoleucyl-tRNA(Ile). ATP + L-Isoleucine + tRNA(Ile) <=> AMP + Diphosphate + L-Isoleucyl-tRNA(Ile) (R03656, EC 6.1.1.5). Catalysed by isoleucyl-tRNA synthetase: ileS (IMCC3317_31230).
- L-Leucine => L-Leucyl-tRNA. ATP + L-Leucine + tRNA(Leu) <=> AMP + Diphosphate + L-Leucyl-tRNA (R03657, EC 6.1.1.4). Catalysed by leucyl-tRNA synthetase: leuS (IMCC3317_25200).
- L-Lysine => L-Lysyl-tRNA. ATP + L-Lysine + tRNA(Lys) <=> AMP + Diphosphate + L-Lysyl-tRNA (R03658, EC 6.1.1.6). Catalysed by lysyl-tRNA synthetase, class II: lysS (IMCC3317_21280).
- L-Methionine => L-Methionyl-tRNA. ATP + L-Methionine + tRNA(Met) <=> AMP + Diphosphate + L-Methionyl-tRNA (R03659, EC 6.1.1.10). Catalysed by methionyl-tRNA synthetase: metG_1 (IMCC3317_12980), metG_2 (IMCC3317_32430).
- L-Methionyl-tRNA + 10-Formyltetrahydrofolate <=> Tetrahydrofolate + N-Formylmethionyl-tRNA (R03940, EC 2.1.2.9). Catalysed by methionyl-tRNA formyltransferase: fmt (IMCC3317_10760).
- L-Phenylalanine => L-Phenylalanyl-tRNA(Phe). ATP + L-Phenylalanine + tRNA(Phe) <=> AMP + Diphosphate + L-Phenylalanyl-tRNA(Phe) (R03660, EC 6.1.1.20). Catalysed by phenylalanyl-tRNA synthetase alpha chain: pheS (IMCC3317_30700); phenylalanyl-tRNA synthetase beta chain: pheT (IMCC3317_01970).
- L-Proline => L-Prolyl-tRNA(Pro). ATP + L-Proline + tRNA(Pro) <=> AMP + Diphosphate + L-Prolyl-tRNA(Pro) (R03661, EC 6.1.1.15). Catalysed by prolyl-tRNA synthetase: proS (IMCC3317_16680).
- L-Serine => L-Seryl-tRNA(Ser). ATP + L-Serine + tRNA(Ser) <=> AMP + Diphosphate + L-Seryl-tRNA(Ser) (R03662, EC 6.1.1.11). Catalysed by seryl-tRNA synthetase: serS (IMCC3317_34060).
- L-Threonine => L-Threonyl-tRNA(Thr). ATP + L-Threonine + tRNA(Thr) <=> AMP + Diphosphate + L-Threonyl-tRNA(Thr) (R03663, EC 6.1.1.3). Catalysed by threonyl-tRNA synthetase: thrS (IMCC3317_46130).
- L-Tryptophan => L-Tryptophanyl-tRNA(Trp). ATP + L-Tryptophan + tRNA(Trp) <=> AMP + Diphosphate + L-Tryptophanyl-tRNA(Trp) (R03664, EC 6.1.1.2). Catalysed by tryptophanyl-tRNA synthetase: trpS (IMCC3317_27790).
- L-Valine => L-Valyl-tRNA(Val). ATP + L-Valine + tRNA(Val) <=> AMP + Diphosphate + L-Valyl-tRNA(Val) (R03665, EC 6.1.1.9). Catalysed by valyl-tRNA synthetase: valS (IMCC3317_40110).
- L-Aspartate => L-Aspartyl-tRNA(Asp). tRNA(Asp) + L-Aspartate + ATP <=> L-Aspartyl-tRNA(Asp) + Diphosphate + AMP (R05577, EC 6.1.1.12). Catalysed by aspartyl-tRNA synthetase: aspS (IMCC3317_26640).
- L-Glutamate => L-Glutamyl-tRNA(Glu). tRNA(Glu) + L-Glutamate + ATP <=> L-Glutamyl-tRNA(Glu) + Diphosphate + AMP (R05578, EC 6.1.1.17). Catalysed by glutamyl-tRNA synthetase: gltX (IMCC3317_29310).
- L-Serine => L-Seryl-tRNA(Sec). ATP + L-Serine + tRNA(Sec) <=> AMP + Diphosphate + L-Seryl-tRNA(Sec) (R08218, EC 6.1.1.11). Catalysed by seryl-tRNA synthetase: serS.

## Other genes on the map
- IMCC3317_14940: tRNA-Ala [K14218]
- IMCC3317_20830: tRNA-Ala [K14218]
- IMCC3317_46820: tRNA-Ala [K14218]
- IMCC3317_13220: tRNA-Arg [K14219]
- IMCC3317_16250: tRNA-Arg [K14219]
- IMCC3317_38030: tRNA-Arg [K14219]
- IMCC3317_26360: tRNA-Asn [K14220]
- IMCC3317_24020: tRNA-Asp [K14221]
- IMCC3317_24040: tRNA-Asp [K14221]
- IMCC3317_36440: tRNA-Asp [K14221]
- IMCC3317_24030: tRNA-Cys [K14222]
- IMCC3317_29210: tRNA-Cys [K14222]
- IMCC3317_35350: tRNA-Gln [K14223]
- IMCC3317_16660: tRNA-Glu [K14224]
- IMCC3317_16670: tRNA-Glu [K14224]
- IMCC3317_36240: tRNA-Gly [K14225]
- IMCC3317_39540: tRNA-Gly [K14225]
- IMCC3317_41470: tRNA-Gly [K14225]
- IMCC3317_10190: tRNA-His [K14226]
- IMCC3317_14950: tRNA-Ile [K14227]
- IMCC3317_20840: tRNA-Ile [K14227]
- IMCC3317_46810: tRNA-Ile [K14227]
- IMCC3317_24050: tRNA-Leu [K14228]
- IMCC3317_34120: tRNA-Leu [K14228]
- IMCC3317_36250: tRNA-Leu [K14228]
- IMCC3317_36760: tRNA-Leu [K14228]
- IMCC3317_45800: tRNA-Leu [K14228]
- IMCC3317_45810: tRNA-Lys [K14229]
- IMCC3317_45820: tRNA-Lys [K14229]
- IMCC3317_10810: tRNA-Met [K14230]
- IMCC3317_23130: tRNA-Met [K14230]
- IMCC3317_30200: tRNA-Met [K14230]
- IMCC3317_23910: tRNA-Phe [K14231]
- IMCC3317_13230: tRNA-Pro [K14232]
- IMCC3317_44490: tRNA-Pro [K14232]
- IMCC3317_13240: tRNA-Ser [K14233]
- IMCC3317_34730: tRNA-Ser [K14233]
- IMCC3317_45540: tRNA-Ser [K14233]
- IMCC3317_41450: tRNA-Thr [K14234]
- IMCC3317_41480: tRNA-Thr [K14234]
- IMCC3317_41690: tRNA-Thr [K14234]
- IMCC3317_41500: tRNA-Trp [K14235]
- IMCC3317_03000: tRNA-Tyr [K14236]
- IMCC3317_41460: tRNA-Tyr [K14236]
- IMCC3317_20450: tRNA-Val [K14237]
- IMCC3317_20460: tRNA-Val [K14237]
